A KEGG organism pathway
Organism: Fructilactobacillus carniphilus (Prokaryotes > Bacteria > Bacilli > Fructilactobacillus)
Genes are placed on KEGG's reference pathway by orthology. The organism may not use every step.
Only part of this genome's gene assignments is listed here.

Reactions:
- Propanoyl phosphate <=> Propanoyl-CoA. Propanoyl-CoA + Orthophosphate <=> Propanoyl phosphate + CoA (R00921, EC 2.3.1.8). Catalysed by phosphate acetyltransferase: pta (M3M37_04105).
- 2-Hydroxybutanoic acid <=> 2-Oxobutanoate. 2-Hydroxybutanoic acid + NAD+ <=> 2-Oxobutanoate + NADH + H+ (R01000, EC 1.1.1.27). Catalysed by L-lactate dehydrogenase: M3M37_00515.

The pathway described above: Propanoate metabolism - Fructilactobacillus carniphilus
KEGG pathway fcp00640
Class: Metabolism > Carbohydrate metabolism
